# Toll-like receptor signaling pathway - Leptopilina heterotoma
KEGG pathway lht04620
Organism: Leptopilina heterotoma (Eukaryotes > Animals > Insects > Hymenoptera)
Projected from a reference pathway through KEGG orthologs, so not all of it need apply to this organism.
Only part of this genome's gene assignments is listed here.
Class: Organismal Systems > Immune system

[Interactions and regulation (reference wiring, genes placed by orthology)]
Rac1/Mtl/122508112 [RAC1] activates Pi3K92E/Pi3K21B.
Pi3K92E/Pi3K21B indirectly activates Akt.
122502854 [MAP3K7IP1] binds 122501508 [MAP3K7].
122501508 [MAP3K7] activates lic and 122500176 [MAP2K4]/122499816 [MAP2K7] by phosphorylation.
122500176 [MAP2K4]/122499816 [MAP2K7] phosphorylates bsk.
bsk phosphorylates Jra.
lic phosphorylates 122510268 [P38].
122510268 [P38] activates Jra.
pll/122502513 [IRAK1] activates 122501544 [TRAF6].
122501544 [TRAF6] activates 122501508 [MAP3K7].
122501544 [TRAF6] activates 122501508 [MAP3K7].
Dsor1 phosphorylates rl.
rl activates Jra.

[Genes]
Pi3K92E (122508294): phosphatidylinositol 4,5-bisphosphate 3-kinase catalytic subunit delta isoform [K00922; EC 2.7.1.153]
Pi3K21B (122509398): phosphoinositide-3-kinase regulatory subunit alpha/beta/delta [K02649]
122501544: TNF receptor-associated factor 5-like [K03175; EC 2.3.2.27]
Dsor1 (122498850): dual specificity mitogen-activated protein kinase kinase dSOR1 isoform X1 [K04368; EC 2.7.12.2]
rl (122503165): mitogen-activated protein kinase 1 [K04371; EC 2.7.11.24]
Rac1 (122500213): ras-related protein Rac1 [K04392]
Mtl (122500459): ras-related C3 botulinum toxin substrate 1 [K04392]
122508112: ras-like GTP-binding protein RhoL [K04392]
122502854: TAK1-binding protein 1 [K04403]
122501508: mitogen-activated protein kinase kinase kinase 7-like [K04427; EC 2.7.11.25]
122500176: dual specificity mitogen-activated protein kinase kinase 4-like [K04430; EC 2.7.12.2]
122499816: dual specificity mitogen-activated protein kinase kinase 7-like [K04431; EC 2.7.12.2]
lic (122500133): dual specificity mitogen-activated protein kinase kinase 3 [K04432; EC 2.7.12.2]
bsk (122499323): stress-activated protein kinase JNK isoform X1 [K04440; EC 2.7.11.24]
122510268: mitogen-activated protein kinase p38b-like isoform X1 [K04441; EC 2.7.11.24]
Jra (122499944): transcription factor AP-1 [K04448]
Akt (122501160): RAC-beta serine/threonine-protein kinase B [K04456; EC 2.7.11.1]
122502513: serine/threonine-protein kinase pelle-like [K04730; EC 2.7.11.1]
pll (122505390): serine/threonine-protein kinase pelle-like [K04730; EC 2.7.11.1]
122506546: NF-kappa-B inhibitor alpha [K04734]
122505946: toll-interacting protein-like [K05402]
IKKepsilon (122505361): inhibitor of nuclear factor kappa-B kinase subunit epsilon [K05410; EC 2.7.11.10]
